Organism: Homo sapiens

Components:
TTK (Dual specificity protein kinase TTK, UniProt P33981)
SLC18A1 (Chromaffin granule amine transporter, UniProt P54219)
CLN8 (Protein CLN8, UniProt Q9UBY8)

hu.MAP: huMAP3_12326.1
Evidence: machine learning method evidence used in automatic assertion (ECO:0008004)

Complex: Predicted complex CLN8-SLC18A1-TTK
Complex Portal accession: CPX-22990